SNARE interactions in vesicular transport - Mesitornis unicolor (brown roatelo)
KEGG pathway mui04130
Organism: Mesitornis unicolor (brown roatelo) (Eukaryotes > Animals > Birds > other Neoaves)
Genes are placed on KEGG's reference pathway by orthology. The organism may not use every step.
Class: Genetic Information Processing > Folding, sorting and degradation

## Interactions and regulation (reference wiring, genes placed by orthology)
  VAMP1/VAMP3/104535769 [VAMP2] activates the complex of SNAP23 + STX1A/STX4/STX3.
  VAMP4 activates the complex of SNAP23 + STX1A/STX4/STX3.
  VAMP4 activates the complex of STX16 + 104539085 [STX6] + VTI1B.
  BET1/BET1L activates the complex of SEC22B + GOSR2.
  SEC22B activates the complex of BNIP1 + USE1 + STX18.

## Genes
  STX1A (104536006): syntaxin-1A [K04560]
  STX4 (104534664): syntaxin-4 isoform X1 [K08486]
  STX3 (104536937): syntaxin-3 [K08486]
  STX19 (104540428): syntaxin-19 [K08487]
  STX11 (104533392): syntaxin-11 [K08487]
  STX7 (104548885): syntaxin-7 [K08488]
  STX16 (104535208): syntaxin-16 [K08489]
  STX17 (104538643): syntaxin-17 isoform X1 [K08491]
  STX18 (104544514): syntaxin-18 [K08492]
  VTI1B (104534993): vesicle transport through interaction with t-SNAREs homolog 1B [K08493]
  GOSR1 (104540714): Golgi SNAP receptor complex member 1 [K08495]
  GOSR2 (104546121): Golgi SNAP receptor complex member 2 [K08496]
  BNIP1 (104538268): vesicle transport protein SEC20 [K08497]
  104539085: syntaxin-6 [K08498]
  STX8 (104539065): syntaxin-8 [K08501]
  BET1 (104544843): BET1 homolog [K08504]
  BET1L (104541830): LOW QUALITY PROTEIN: BET1-like protein [K08504]
  USE1 (104543563): vesicle transport protein USE1 [K08507]
  SNAP23 (104548639): synaptosomal-associated protein 23 isoform X1 [K08508]
  SNAP29 (104543800): synaptosomal-associated protein 29 [K08509]
  VAMP1 (104535186): vesicle-associated membrane protein 1 [K08510]
  104535769: vesicle-associated membrane protein 2-like [K13504]
  VAMP3 (104534746): vesicle-associated membrane protein 3 [K13505]
  VAMP4 (104540509): vesicle-associated membrane protein 4 [K08513]
  VAMP5 (104545185): vesicle-associated membrane protein 5 [K08514]
  VAMP7 (104540717): vesicle-associated membrane protein 7 isoform X1 [K08515]
  SEC22B (104539122): vesicle-trafficking protein SEC22b [K08517]
